MapMan bin: Protein modification > acetylation > N-terminal acetylase (NAA60)
Species: Calamus simplicifolius
Database: MapMan bin assignment (PLAZA 5.0)
Identifier: 18.2.7
Parent bin: Protein modification > acetylation

Genes assigned to this bin (1):
- CALSI_Maker00030632
